Organism: Spirodela polyrhiza
Source: MapMan bin assignment (MapMan store resource 545)

Genes assigned to this bin (1):
- spipo1g0083000

MapMan bin: Chromatin organisation > nucleosome remodeling > SWI/SNF chromatin remodeling complexes > plant-specific components > component G2481-1
Identifier: 12.4.1.3.2
Parent bin: Chromatin organisation > nucleosome remodeling > SWI/SNF chromatin remodeling complexes > plant-specific components
